Organism: Talaromyces amestolkiae. Proteins placed by automatic annotation (unreviewed entries).

Sub-pathway: UDP-alpha-D-glucuronate from UDP-alpha-D-glucose
Step 1 of 1: UDP-glucose 6-dehydrogenase (EC 1.1.1.22). Genes: BHQ10_009657 (A0A364LCU3)
  UDP-alpha-D-glucose + 2 NAD(+) + H2O = UDP-alpha-D-glucuronate + 2 NADH + 3 H(+) [RHEA:23596]

Pathway: UDP-alpha-D-glucuronate biosynthesis (nucleotide-sugar biosynthesis) in Talaromyces amestolkiae.
